Organism: Gracilibacillus ureilyticus. Proteins placed by automatic annotation (unreviewed entries).

Member: gamma-glutamyltransferase (EC 2.3.2.2); glutathione gamma-glutamate hydrolase (EC 3.4.19.13). Genes: SAMN04487944_12281 (A0A1H9VBJ6)
  an N-terminal (5-L-glutamyl)-[peptide] + an alpha-amino acid = 5-L-glutamyl amino acid + an N-terminal L-alpha-aminoacyl-[peptide] [RHEA:23904]
  an S-substituted glutathione + H2O = an S-substituted L-cysteinylglycine + L-glutamate [RHEA:59468]
  glutathione + H2O = L-cysteinylglycine + L-glutamate [RHEA:28807]

Pathway: glutathione metabolism (sulfur metabolism) in Gracilibacillus ureilyticus.
